Pathway: Mannose type O-glycan biosynthesis - Caldicellulosiruptor acetigenus 6A
KEGG pathway clc00515
Organism: Caldicellulosiruptor acetigenus 6A (Prokaryotes > Bacteria > other Bacillota > Caldicellulosiruptor)
Derived from the reference map by orthology, which does not show that the pathway is active here.
Class: Metabolism > Glycan biosynthesis and metabolism

Biosynthesis of mammalian O-mannosyl glycans is initiated by the transfer of mannose from mannose-P-Dol to serine or threonine residue, followed by extensions with N-acetylglucosamine (GlcNAc) and galactose (Gal) to generate core M1, M2 and M3 glycans. Core M1 and M2 glycans can then be further attached by fucose residues, sialic acid terminals and sulfatded glucuroinc acid terminals. Core M3 glycan is involved in the synthesis of alpha-dystroglycan, a heavily glycosylated protein found in muscle and brain tissues. Core M3 glycan contains a tandem repeat of ribitol 5-phosphate (Rbo5P) and -alpha3-GlcA-beta3-Xyl- repeating structures. Defects of genes encoding core glycans and modified core M3 glycans are associated with various congenital diseases, such as muscular dystrophies caused by reduced O-mannosylation of alpha-dystroglycan in skeletal muscles.

Reactions
* Dolichyl phosphate D-mannose + [Protein]-L-serine => (Man)1 (Ser/Thr)1. Dolichyl phosphate D-mannose + [Protein]-L-serine <=> Dolichyl phosphate + G13027 (R07620, EC 2.4.1.109). Catalysed by dolichyl-phosphate-mannose-protein mannosyltransferase: Calla_2310.
